A KEGG organism pathway
Organism: Heterocephalus glaber (naked mole-rat) (Eukaryotes > Animals > Mammals > Rodents)
Genes are placed on KEGG's reference pathway by orthology. The organism may not use every step.

Genes
- Dntt (101718847): DNA nucleotidylexotransferase [K00977; EC 2.7.7.31]
- Poll (101696600): DNA polymerase lambda [K03512; EC 2.7.7.7, 4.2.99.-]
- Polm (101722951): DNA polymerase mu [K03513; EC 2.7.7.7]
- Fen1 (101698770): flap structure-specific endonuclease 1 [K04799; EC 3.1.-.-]
- Prkdc (101722248): protein kinase, DNA-activated, catalytic polypeptide [K06642; EC 2.7.11.1]
- Lig4 (101722009): DNA ligase 4 [K10777; EC 6.5.1.1]
- Mre11 (101709211): MRE11 homolog, double strand break repair nuclease [K10865]
- Rad50 (101719180): RAD50 double strand break repair protein [K10866; EC 3.6.-.-]
- Xrcc6 (101703462): X-ray repair cross complementing 6 [K10884]
- Xrcc5 (101719341): X-ray repair cross complementing 5 [K10885]
- Xrcc4 (101709691): X-ray repair cross complementing 4 [K10886]
- Dclre1c (101700859): DNA cross-link repair 1C [K10887; EC 3.1.-.-]
- Nhej1 (101726729): non-homologous end joining factor 1 [K10980]

This pathway is Non-homologous end-joining - Heterocephalus glaber (naked mole-rat).
KEGG pathway hgl03450
Class: Genetic Information Processing > Replication and repair

Nonhomologous end joining (NHEJ) eliminates DNA double-strand breaks (DSBs) by direct ligation. NHEJ involves binding of the KU heterodimer to double-stranded DNA ends, recruitment of DNA-PKcs (MRX complex in yeast), processing of ends, and recruitment of the DNA ligase IV (LIG4)-XRCC4 complex, which brings about ligation. A recent study shows that bacteria accomplish NHEJ using just two proteins (Ku and DNA ligase), whereas eukaryotes require many factors. NHEJ repairs DSBs at all stages of the cell cycle, bringing about the ligation of two DNA DSBs without the need for sequence homology, and so is error-prone.
